One subsystem of Gut microbiome atlas model msp_0160, a genome-scale metabolic model of [Faecalitalea] sp. UBA637 (metagenomic species pangenome msp_0160): 10 reactions.
The model file names no subsystems; reactions are grouped by the subsystem or pathway that their identifiers have in BiGG, VMH, KEGG or MetaCyc, so a group may be only a fragment of its pathway.

- H2O + 3-Methyl-2-oxobutanoate + 5-10-Methylenetetrahydrofolate ⇌ Tetrahydrofolate + 2-Dehydropantoate in the cytosol. 5,10-Methylenetetrahydrofolate:3-methyl-2-oxobutanoate (EC 2.1.2.11), no gene assigned.
- NADPH + H+ + 2-Dehydropantoate → NADP + Pantoate in the cytosol. (R)-Pantoate:NADP+ 2-oxidoreductase (EC 1.1.1.169), no gene assigned.
- ATP + Pantetheine → ADP + Phosphopantetheine in the cytosol. ATP:pantothenate 4'-phosphotransferase (EC 2.7.1.33, 2.7.1.34), no gene assigned.
- ATP + Phosphopantetheine ⇌ PPi + Dephospho-CoA in the cytosol. ATP:pantetheine-4'-phosphate adenylyltransferase (EC 2.7.7.3), no gene assigned.
- ATP + Dephospho-CoA → ADP + CoA in the cytosol. ATP:dephospho-CoA 3'-phosphotransferase (EC 2.7.1.24), no gene assigned.
- ATP + N-Pantothenoylcysteine ⇌ ADP + (R)-4'-Phosphopantothenoyl-L-cysteine in the cytosol. ATP:pantothenate 4'-phosphotransferase (EC 2.7.1.33), no gene assigned.
- H+ + (R)-4'-Phosphopantothenoyl-L-cysteine → CO2 + Phosphopantetheine in the cytosol. N-[(R)-4'-Phosphopantothenoyl]-L-cysteine carboxy-lyase (EC 4.1.1.36), no gene assigned.
- CoA + apo-ACP → Adenosine 3-5-bisphosphate + ACP in the cytosol. CoA:apo-[acyl-carrier-protein] pantetheinephosphotransferase (EC 2.7.8.7), no gene assigned.
- ATP + PAN → ADP + 4-phosphopantothenate in the cytosol. ATP:pantothenate 4'-phosphotransferase (EC 2.7.1.33), no gene assigned.
- CTP + L-Cysteine + 4-phosphopantothenate → PPi + CMP + (R)-4'-Phosphopantothenoyl-L-cysteine in the cytosol. phosphopantothenate-cysteine ligase (EC 6.3.2.5), no gene assigned.

Subsystem: Pantothenate and CoA biosynthesis